MapMan bin: Photosynthesis > photophosphorylation > cytochrome b6/f complex
Species: Marchantia polymorpha
Database: MapMan bin assignment (PLAZA 5.0)
Identifier: 1.1.2
Parent bin: Photosynthesis > photophosphorylation
Child terms with annotated genes: Photosynthesis > photophosphorylation > cytochrome b6/f complex > Rieske iron-sulfur component PetC (1); Photosynthesis > photophosphorylation > cytochrome b6/f complex > component PetM/VII (1); Photosynthesis > photophosphorylation > cytochrome b6/f complex > assembly (9)

Photosynthesis > photophosphorylation > cytochrome b6/f complex > Rieske iron-sulfur component PetC (1):
- Mapoly0015s0074

Photosynthesis > photophosphorylation > cytochrome b6/f complex > component PetM/VII (1):
- Mapoly0043s0110

Photosynthesis > photophosphorylation > cytochrome b6/f complex > assembly (9):
Mapoly0051s0108, Mapoly0054s0013, Mapoly0023s0040, Mapoly0101s0070, Mapoly0001s0231, Mapoly0015s0072, Mapoly0093s0077, Mapoly0011s0067, Mapoly0160s0024
